Ubiquinone and other terpenoid-quinone biosynthesis - Drosophila serrata
KEGG pathway dsr00130
Organism: Drosophila serrata (Eukaryotes > Animals > Insects > Diptera)
The steps and any description are KEGG's general ones. This genome's genes are matched to them by orthology.
Class: Metabolism > Metabolism of cofactors and vitamins

Ubiquinone (UQ), also called coenzyme Q, and plastoquinone (PQ) are electron carriers in oxidative phosphorylation and photosynthesis, respectively. The quinoid nucleus of ubiquinone is derived from the shikimate pathway; 4-hydroxybenzoate is directly formed from chorismate in bacteria, while it can be formed from either chorismate or tyrosine in yeast. The following biosynthesis of terpenoid moiety involves reactions of prenylation, decarboxylation, and three hydroxylations alternating with three methylations. The order of these reactions are somewhat different between bacteria and yeast. Phylloquinone (vitamin K1), menaquinone (vitamin K2), and tocopherol (vitamin E) are fat-soluble vitamins. Phylloquinone is a compound present in all photosynthetic plants serving as a cofactor for photosystem I-mediated electron transport. Menaquinone is an obligatory component of the electron-transfer pathway in bacteria.

Ubiquinone biosynthesis, eukaryotes, 4-hydroxybenzoate + polyprenyl-PP => ubiquinone (module M00128, complete in this genome):
Step 1: 4-Hydroxybenzoate + all-trans-Polyprenyl diphosphate => 4-Hydroxy-3-polyprenylbenzoate. all-trans-Polyprenyl diphosphate + 4-Hydroxybenzoate <=> 4-Hydroxy-3-polyprenylbenzoate + Diphosphate (R05000, EC 2.5.1.39). Catalysed by 4-hydroxybenzoate polyprenyltransferase: Coq2 (110186718).
Step 2: 4-Hydroxy-3-polyprenylbenzoate => 3,4-Dihydroxy-5-polyprenylbenzoate. 4-Hydroxy-3-polyprenylbenzoate + 2 Reduced [2Fe-2S] ferredoxin + Oxygen + 2 H+ <=> 3,4-Dihydroxy-5-polyprenylbenzoate + 2 Oxidized [2Fe-2S] ferredoxin + H2O (R08770, EC 1.14.15.45). Catalysed by 4-hydroxy-3-polyprenylbenzoate 5-hydroxylase / 2-methoxy-6-polyprenylphenol 4-hydroxylase: Coq6 (110187410).
Step 3: 3,4-Dihydroxy-5-polyprenylbenzoate => 3-Methoxy-4-hydroxy-5-polyprenylbenzoate. 3,4-Dihydroxy-5-polyprenylbenzoate + S-Adenosyl-L-methionine <=> 3-Methoxy-4-hydroxy-5-polyprenylbenzoate + S-Adenosyl-L-homocysteine (R08771, EC 2.1.1.114). Catalysed by polyprenyldihydroxybenzoate methyltransferase / 3-demethylubiquinol 3-O-methyltransferase: Coq3 (110187422).
Step 4: 3-Methoxy-4-hydroxy-5-polyprenylbenzoate => 2-Polyprenyl-6-methoxyphenol. 3-Methoxy-4-hydroxy-5-polyprenylbenzoate <=> 2-Polyprenyl-6-methoxyphenol + CO2 (R08772, EC 4.1.1.130). Catalysed by 4-hydroxy-3-methoxy-5-polyprenylbenzoate decarboxylase: Coq4 (110189846).
Step 5: 2-Polyprenyl-6-methoxyphenol => 2-Methoxy-6-all-trans-polyprenyl-1,4-benzoquinol. 2-Polyprenyl-6-methoxyphenol + 2 Reduced [2Fe-2S] ferredoxin + Oxygen + 2 H+ <=> 2-Methoxy-6-all-trans-polyprenyl-1,4-benzoquinol + 2 Oxidized [2Fe-2S] ferredoxin + H2O (R13426, EC 1.14.15.46). Catalysed by 4-hydroxy-3-polyprenylbenzoate 5-hydroxylase / 2-methoxy-6-polyprenylphenol 4-hydroxylase: Coq6.
Step 6: 2-Methoxy-6-all-trans-polyprenyl-1,4-benzoquinol => 5-Methoxy-2-methyl-3-(all-trans-polyprenyl)benzene-1,4-diol. S-Adenosyl-L-methionine + 2-Methoxy-6-all-trans-polyprenyl-1,4-benzoquinol <=> S-Adenosyl-L-homocysteine + 5-Methoxy-2-methyl-3-(all-trans-polyprenyl)benzene-1,4-diol (R09737, EC 2.1.1.201). Catalysed by 2-methoxy-6-polyprenyl-1,4-benzoquinol methylase: Coq5 (110180357).
Step 7: 5-Methoxy-2-methyl-3-(all-trans-polyprenyl)benzene-1,4-diol <=> 2-Polyprenyl-3-methyl-6-methoxy-1,4-benzoquinone. Reaction R13456. No gene is listed for this step.
Step 8: 2-Polyprenyl-3-methyl-6-methoxy-1,4-benzoquinone => 2-Polyprenyl-3-methyl-5-hydroxy-6-methoxy-1,4-benzoquinone. 2-Polyprenyl-3-methyl-6-methoxy-1,4-benzoquinone + NADH + Oxygen <=> 2-Polyprenyl-3-methyl-5-hydroxy-6-methoxy-1,4-benzoquinone + NAD+ + H2O (R13408, EC 1.14.13.253). Catalysed by 3-demethoxyubiquinone 3-hydroxylase (NADH): Coq7 (110179526).
Step 9: 2-Polyprenyl-3-methyl-5-hydroxy-6-methoxy-1,4-benzoquinone <=> Ubiquinone. 2-Polyprenyl-3-methyl-5-hydroxy-6-methoxy-1,4-benzoquinone + S-Adenosyl-L-methionine <=> Ubiquinone + S-Adenosyl-L-homocysteine (R08781, EC 2.1.1.64). Catalysed by polyprenyldihydroxybenzoate methyltransferase / 3-demethylubiquinol 3-O-methyltransferase: Coq3.

Further reactions:
* 5-Methoxy-2-methyl-3-(all-trans-polyprenyl)benzene-1,4-diol => 3-Demethylubiquinol. 5-Methoxy-2-methyl-3-(all-trans-polyprenyl)benzene-1,4-diol + Reduced acceptor + Oxygen <=> 3-Demethylubiquinol + Acceptor + H2O (R12067, EC 1.14.99.60). Catalysed by 3-demethoxyubiquinol 3-hydroxylase: Coq7.
* Phylloquinol => Vitamin K1 epoxide. Gla protein + Vitamin K1 epoxide + H2O <=> Gla protein precursor + Phylloquinol + CO2 + Oxygen (R05144, EC 4.1.1.90). Catalysed by vitamin K-dependent gamma-carboxylase: GC (110190904).
* Vitamin K1 epoxide => Phylloquinone. Phylloquinone + Oxidized dithiothreitol + H2O <=> Vitamin K1 epoxide + Dithiothreitol (R03511, EC 1.17.4.4). Catalysed by vitamin-K-epoxide reductase (warfarin-sensitive): Vkor (110180445).
* Links 2-Polyprenyl-3-methyl-6-methoxy-1,4-benzoquinone and 2-Polyprenyl-3-methyl-5-hydroxy-6-methoxy-1,4-benzoquinone. 2-Polyprenyl-3-methyl-6-methoxy-1,4-benzoquinone + Reduced acceptor + Oxygen <=> 2-Polyprenyl-3-methyl-5-hydroxy-6-methoxy-1,4-benzoquinone + Acceptor + H2O (R08775, EC 1.14.13.-). Catalysed by 3-demethoxyubiquinol 3-hydroxylase: Coq7.
* Menaquinol => 2,3-Epoxymenaquinone. 2,3-Epoxymenaquinone + Gla protein + H2O <=> Menaquinol + Gla protein precursor + CO2 + Oxygen (R09991, EC 4.1.1.90). Catalysed by vitamin K-dependent gamma-carboxylase: GC.
* 2,3-Epoxymenaquinone => Menaquinone. 2,3-Epoxymenaquinone + Dithiothreitol <=> Menaquinone + Oxidized dithiothreitol + H2O (R09992, EC 1.17.4.4). Catalysed by vitamin-K-epoxide reductase (warfarin-sensitive): Vkor.
* L-Tyrosine => 3-(4-Hydroxyphenyl)pyruvate. L-Tyrosine + 2-Oxoglutarate <=> 3-(4-Hydroxyphenyl)pyruvate + L-Glutamate (R00734, EC 2.6.1.5). Catalysed by tyrosine aminotransferase: Tat (110180626).
* 3-(4-Hydroxyphenyl)pyruvate => Homogentisate. 3-(4-Hydroxyphenyl)pyruvate + Oxygen <=> Homogentisate + CO2 (R02521, EC 1.13.11.27). Catalysed by 4-hydroxyphenylpyruvate dioxygenase: Hpd (110184665).
* 4-Coumarate => p-Coumaroyl-CoA. ATP + 4-Coumarate + CoA <=> AMP + Diphosphate + p-Coumaroyl-CoA (R01616, EC 6.2.1.12). Catalysed by 4-coumarate--CoA ligase: 110178309, pdgy (110187130), 110188585, 110190932, 110190959.
* 2-Hexaprenyl-3-methyl-5-hydroxy-6-methoxy-1,4-benzoquinone => Ubiquinone. 2-Hexaprenyl-3-methyl-5-hydroxy-6-methoxy-1,4-benzoquinone + S-Adenosyl-L-methionine <=> Ubiquinone-6 + S-Adenosyl-L-homocysteine (R02175, EC 2.1.1.64). Catalysed by polyprenyldihydroxybenzoate methyltransferase / 3-demethylubiquinol 3-O-methyltransferase: Coq3.
* S-Adenosyl-L-methionine + 3-Demethylubiquinone-9 <=> S-Adenosyl-L-homocysteine + Ubiquinone-9 (R07235, EC 2.1.1.64). Catalysed by polyprenyldihydroxybenzoate methyltransferase / 3-demethylubiquinol 3-O-methyltransferase: Coq3.
* 2-Polyprenyl-6-methoxyphenol + Oxygen <=> 2-Polyprenyl-6-methoxy-1,4-benzoquinone + H2O (R08773, EC 1.14.13.-). Catalysed by 4-hydroxy-3-polyprenylbenzoate 5-hydroxylase / 2-methoxy-6-polyprenylphenol 4-hydroxylase: Coq6.
* 2-Polyprenyl-6-methoxy-1,4-benzoquinone + S-Adenosyl-L-methionine <=> 2-Polyprenyl-3-methyl-6-methoxy-1,4-benzoquinone + S-Adenosyl-L-homocysteine (R08774). Catalysed by 2-methoxy-6-polyprenyl-1,4-benzoquinol methylase: Coq5.

Modules complete in this genome:
* Ubiquinone biosynthesis, eukaryotes, 4-hydroxybenzoate + polyprenyl-PP => ubiquinone (M00128)
